Organism: Prunus persica
Source: PlantRegMap
Method: promoter scan with the factor's binding motif, no further support

Genes with the motif in their promoter (465):
Prupe.1G008700 Prupe.1G010300 Prupe.1G013300 Prupe.1G015200 Prupe.1G031800 Prupe.1G034500 Prupe.1G035400 Prupe.1G056200 Prupe.1G063500 Prupe.1G065500 Prupe.1G070100 Prupe.1G073900 Prupe.1G075900 Prupe.1G077000 Prupe.1G101800 Prupe.1G106500 Prupe.1G110800 Prupe.1G115700 Prupe.1G116200 Prupe.1G116300 Prupe.1G116400 Prupe.1G116900 Prupe.1G126800 Prupe.1G130700 Prupe.1G131100
Prupe.1G138700 Prupe.1G141700 Prupe.1G146200 Prupe.1G146700 Prupe.1G149700 Prupe.1G150700 Prupe.1G154800 Prupe.1G156900 Prupe.1G158100 Prupe.1G162700 Prupe.1G163700 Prupe.1G164000 Prupe.1G176100 Prupe.1G179300 Prupe.1G187200 Prupe.1G194100 Prupe.1G197200 Prupe.1G206800 Prupe.1G210000 Prupe.1G210100 Prupe.1G212700 Prupe.1G213100 Prupe.1G221600 Prupe.1G223200 Prupe.1G230100
Prupe.1G230800 Prupe.1G235400 Prupe.1G236800 Prupe.1G239200 Prupe.1G240600 Prupe.1G241100 Prupe.1G241300 Prupe.1G245300 Prupe.1G247600 Prupe.1G251900 Prupe.1G261300 Prupe.1G265100 Prupe.1G265700 Prupe.1G270600 Prupe.1G277400 Prupe.1G281600 Prupe.1G293200 Prupe.1G308600 Prupe.1G317100 Prupe.1G317200 Prupe.1G318600 Prupe.1G336000 Prupe.1G346700 Prupe.1G357200 Prupe.1G363800
Prupe.1G399500 Prupe.1G401300 Prupe.1G402000 Prupe.1G403000 Prupe.1G413200 Prupe.1G426100 Prupe.1G430300 Prupe.1G438900 Prupe.1G441500 Prupe.1G447900 Prupe.1G460500 Prupe.1G467400 Prupe.1G468400 Prupe.1G474000 Prupe.1G483700 Prupe.1G487500 Prupe.1G492400 Prupe.1G493300 Prupe.1G493400 Prupe.1G496100 Prupe.1G496400 Prupe.1G500700 Prupe.1G502000 Prupe.1G524400 Prupe.1G526700
Prupe.1G528700 Prupe.1G540700 Prupe.1G551300 Prupe.1G554400 Prupe.1G556000 Prupe.1G558400 Prupe.1G558500 Prupe.1G562900 Prupe.1G580200 Prupe.1G584800 Prupe.2G002600 Prupe.2G025400 Prupe.2G025800 Prupe.2G033000 Prupe.2G036100 Prupe.2G037600 Prupe.2G045800 Prupe.2G055200 Prupe.2G061700 Prupe.2G062100 Prupe.2G075900 Prupe.2G085500 Prupe.2G087000 Prupe.2G096700 Prupe.2G098700
Prupe.2G103700 Prupe.2G104200 Prupe.2G118300 Prupe.2G121400 Prupe.2G126400 Prupe.2G127100 Prupe.2G129800 Prupe.2G131800 Prupe.2G143200 Prupe.2G145100 Prupe.2G151300 Prupe.2G151700 Prupe.2G155500 Prupe.2G163200 Prupe.2G166600 Prupe.2G169600 Prupe.2G170900 Prupe.2G176500 Prupe.2G181400 Prupe.2G191400 Prupe.2G194900 Prupe.2G199300 Prupe.2G204600 Prupe.2G220700 Prupe.2G221100
Prupe.2G229300 Prupe.2G241300 Prupe.2G243000 Prupe.2G243700 Prupe.2G243800 Prupe.2G245500 Prupe.2G248800 Prupe.2G257700 Prupe.2G258600 Prupe.2G258700 Prupe.2G266400 Prupe.2G267100 Prupe.2G271100 Prupe.2G274600 Prupe.2G281000 Prupe.2G283300 Prupe.2G283500 Prupe.2G283900 Prupe.2G297900 Prupe.2G299200 Prupe.2G299300 Prupe.2G301000 Prupe.2G311200 Prupe.2G312000 Prupe.2G314000
Prupe.3G005200 Prupe.3G006100 Prupe.3G007500 Prupe.3G010400 Prupe.3G011100 Prupe.3G018200 Prupe.3G021400 Prupe.3G021500 Prupe.3G024100 Prupe.3G025700 Prupe.3G034900 Prupe.3G042600 Prupe.3G046200 Prupe.3G049800 Prupe.3G059000 Prupe.3G061300 Prupe.3G069000 Prupe.3G069100 Prupe.3G083600 Prupe.3G088700 Prupe.3G094000 Prupe.3G096600 Prupe.3G105500 Prupe.3G107200 Prupe.3G109600
Prupe.3G110200 Prupe.3G113000 Prupe.3G113700 Prupe.3G120000 Prupe.3G121800 Prupe.3G125400 Prupe.3G137200 Prupe.3G138600 Prupe.3G157400 Prupe.3G166100 Prupe.3G168000 Prupe.3G175000 Prupe.3G184300 Prupe.3G191600 Prupe.3G198000 Prupe.3G198200 Prupe.3G201900 Prupe.3G202200 Prupe.3G219800 Prupe.3G222700 Prupe.3G239300 Prupe.3G253400 Prupe.3G259200 Prupe.3G261700 Prupe.3G268900
Prupe.3G273700 Prupe.3G297200 Prupe.3G300800 Prupe.3G308000 Prupe.3G308400 Prupe.3G311200 Prupe.3G315600 Prupe.3G315700 Prupe.4G006400 Prupe.4G007800 Prupe.4G010200 Prupe.4G025900 Prupe.4G050700 Prupe.4G053700 Prupe.4G055400 Prupe.4G078200 Prupe.4G090500 Prupe.4G093900 Prupe.4G111400 Prupe.4G129800 Prupe.4G140800 Prupe.4G145800 Prupe.4G145900 Prupe.4G156400 Prupe.4G163000
Prupe.4G166300 Prupe.4G186700 Prupe.4G187000 Prupe.4G194200 Prupe.4G197400 Prupe.4G204900 Prupe.4G218900 Prupe.4G229100 Prupe.4G229200 Prupe.4G242400 Prupe.4G244400 Prupe.4G245700 Prupe.4G245800 Prupe.4G246000 Prupe.4G252100 Prupe.4G257300 Prupe.4G259100 Prupe.4G261900 Prupe.4G266200 Prupe.4G271700 Prupe.4G275500 Prupe.4G278900 Prupe.5G000800 Prupe.5G008400 Prupe.5G009200
Prupe.5G013200 Prupe.5G015100 Prupe.5G017300 Prupe.5G019100 Prupe.5G033200 Prupe.5G037200 Prupe.5G055300 Prupe.5G066800 Prupe.5G067900 Prupe.5G078000 Prupe.5G086700 Prupe.5G092100 Prupe.5G095900 Prupe.5G102300 Prupe.5G108500 Prupe.5G116900 Prupe.5G137000 Prupe.5G137900 Prupe.5G139400 Prupe.5G164700 Prupe.5G174200 Prupe.5G179000 Prupe.5G184300 Prupe.5G187100 Prupe.5G188600
Prupe.5G189200 Prupe.5G191600 Prupe.5G202400 Prupe.5G203600 Prupe.5G213800 Prupe.5G214700 Prupe.5G215100 Prupe.5G230000 Prupe.5G232200 Prupe.5G235100 Prupe.5G237000 Prupe.5G239200 Prupe.5G241000 Prupe.5G244300 Prupe.6G001700 Prupe.6G002500 Prupe.6G011600 Prupe.6G013800 Prupe.6G013900 Prupe.6G031900 Prupe.6G035500 Prupe.6G035700 Prupe.6G040000 Prupe.6G046200 Prupe.6G047400
Prupe.6G047500 Prupe.6G047600 Prupe.6G049300 Prupe.6G049900 Prupe.6G071500 Prupe.6G084100 Prupe.6G094100 Prupe.6G098200 Prupe.6G099700 Prupe.6G108100 Prupe.6G111600 Prupe.6G112100 Prupe.6G130100 Prupe.6G131000 Prupe.6G141200 Prupe.6G148800 Prupe.6G166200 Prupe.6G173800 Prupe.6G187100 Prupe.6G191800 Prupe.6G195700 Prupe.6G204200 Prupe.6G207700 Prupe.6G212600 Prupe.6G215700
Prupe.6G221300 Prupe.6G227900 Prupe.6G231200 Prupe.6G235100 Prupe.6G237400 Prupe.6G238700 Prupe.6G245800 Prupe.6G248500 Prupe.6G267600 Prupe.6G269600 Prupe.6G275000 Prupe.6G286500 Prupe.6G288400 Prupe.6G302100 Prupe.6G308600 Prupe.6G314300 Prupe.6G324700 Prupe.6G329100 Prupe.6G329300 Prupe.6G337000 Prupe.6G337200 Prupe.6G353100 Prupe.6G355800 Prupe.6G365100 Prupe.7G004400
Prupe.7G004600 Prupe.7G007600 Prupe.7G008800 Prupe.7G009300 Prupe.7G028100 Prupe.7G033600 Prupe.7G036600 Prupe.7G039700 Prupe.7G048800 Prupe.7G060000 Prupe.7G062900 Prupe.7G079100 Prupe.7G091600 Prupe.7G099700 Prupe.7G105300 Prupe.7G105400 Prupe.7G109900 Prupe.7G117700 Prupe.7G124700 Prupe.7G130400 Prupe.7G130600 Prupe.7G133600 Prupe.7G136300 Prupe.7G139000 Prupe.7G142500
Prupe.7G146600 Prupe.7G149400 Prupe.7G153600 Prupe.7G154100 Prupe.7G154200 Prupe.7G157700 Prupe.7G165700 Prupe.7G174700 Prupe.7G175100 Prupe.7G177200 Prupe.7G216000 Prupe.7G216200 Prupe.7G221300 Prupe.7G237100 Prupe.7G238500 Prupe.7G244700 Prupe.7G249700 Prupe.7G254700 Prupe.7G255900 Prupe.7G269100 Prupe.7G270700 Prupe.8G003200 Prupe.8G009900 Prupe.8G015400 Prupe.8G021600
Prupe.8G035300 Prupe.8G041000 Prupe.8G043900 Prupe.8G052200 Prupe.8G071300 Prupe.8G072400 Prupe.8G074500 Prupe.8G078000 Prupe.8G080600 Prupe.8G091000 Prupe.8G094300 Prupe.8G110100 Prupe.8G112700 Prupe.8G126900 Prupe.8G131300 Prupe.8G134100 Prupe.8G151000 Prupe.8G155300 Prupe.8G158300 Prupe.8G159200 Prupe.8G161800 Prupe.8G170900 Prupe.8G178900 Prupe.8G182200 Prupe.8G182300
Prupe.8G185400 Prupe.8G201000 Prupe.8G202600 Prupe.8G212300 Prupe.8G224300 Prupe.8G226600 Prupe.8G233300 Prupe.8G237800 Prupe.8G249300 Prupe.8G250100 Prupe.8G257700 Prupe.8G267300 Prupe.8G270400 Prupe.I000100 Prupe.I005100

Regulon: Prupe.1G111700 targets
